Laryngeal Cleft
Mus musculus, Rat Genome Database disease ontology annotations

Identifier: DOID:9009047
Synonyms: Anterior submucous laryngeal cleft; Congenital laryngeal clefts; Posterior laryngeal cleft (PLC)
Parent terms: is a Congenital Abnormalities
Evidence codes: ISO sequence orthology

Genes annotated directly (6):
- Arid1b (AT-rich interaction domain 1B): ISO from ClinVar PMID:25674384
- Polr3a (polymerase (RNA) III (DNA directed) polypeptide A): ISO from ClinVar PMID:25741868
- Hars1 (histidyl-tRNA synthetase 1): ISO from ClinVar PMID:17576681
- Mks1 (MKS transition zone complex subunit 1): ISO from ClinVar PMID:16415886
- Smarce1 (SWI/SNF related BAF chromatin remodeling complex subunit E1): ISO from ClinVar PMID:25741868
- Tyr (tyrosinase): ISO from ClinVar PMID:1429711

Genes annotated directly: ISO from ClinVar (4):
Camk2b, Cux1, Frmpd4, Ift140
